MapMan bin: Multi-process regulation > UPR (Unfolded Protein Response) signalling > S1P/S2P-bZIP17/28 pathway > regulatory co-chaperone (BAG7)
Species: Schrenkiella parvula
Database: MapMan bin assignment (PLAZA 5.0)
Identifier: 27.11.2.4
Parent bin: Multi-process regulation > UPR (Unfolded Protein Response) signalling > S1P/S2P-bZIP17/28 pathway

Genes assigned to this bin (1):
- Sp2g25560
